Polyketide sugar unit biosynthesis - Gynuella sunshinyii
KEGG pathway gsn00523
Organism: Gynuella sunshinyii (Prokaryotes > Bacteria > other Gammaproteobacteria > Gynuella)
The steps and any description are KEGG's general ones. This genome's genes are matched to them by orthology.
Class: Metabolism > Metabolism of terpenoids and polyketides

dTDP-L-Rha biosynthesis, Glc-1P => dTDP-L-Rha (module M00793, complete in this genome)
(1) D-Glucose 1-phosphate => dTDP-glucose. dTTP + D-Glucose 1-phosphate <=> Diphosphate + dTDP-glucose (R02328, EC 2.7.7.24). Catalysed by glucose-1-phosphate thymidylyltransferase: YC6258_00399.
(2) dTDP-glucose => dTDP-4-oxo-6-deoxy-D-glucose. dTDP-glucose <=> dTDP-4-oxo-6-deoxy-D-glucose + H2O (R06513, EC 4.2.1.46). Catalysed by dTDP-glucose 4,6-dehydratase: YC6258_00401.
(3) dTDP-4-oxo-6-deoxy-D-glucose <=> dTDP-4-dehydro-beta-L-rhamnose (R06514, EC 5.1.3.13). Catalysed by dTDP-4-dehydrorhamnose 3,5-epimerase: YC6258_00398.
(4) dTDP-4-dehydro-beta-L-rhamnose => dTDP-L-rhamnose. dTDP-L-rhamnose + NADP+ <=> dTDP-4-dehydro-beta-L-rhamnose + NADPH + H+ (R02777, EC 1.1.1.133). Catalysed by dTDP-4-dehydrorhamnose reductase: YC6258_00400, YC6258_04406.

Modules complete in this genome
* dTDP-L-Rha biosynthesis, Glc-1P => dTDP-L-Rha (M00793)
